Purine nucleotide biosynthesis in Mixta tenebrionis

Class: Purine metabolism. Proteins placed by automatic annotation (unreviewed entries).

Other members. Genes: purR (FKM52_00510, A0A506VGN3)
